# Histidine metabolism - Zoogloeaceae bacteirum Par-f-2
KEGG pathway zpa00340
Organism: Zoogloeaceae bacteirum Par-f-2 (Prokaryotes > Bacteria > Betaproteobacteria > unclassified Zoogloeaceae)
The steps and any description are KEGG's general ones. This genome's genes are matched to them by orthology.
Class: Metabolism > Amino acid metabolism

Histidine biosynthesis, PRPP => histidine (module M00026, complete in this genome):
Step 1: 5-Phospho-alpha-D-ribose 1-diphosphate <=> 1-(5-Phospho-D-ribosyl)-ATP. 1-(5-Phospho-D-ribosyl)-ATP + Diphosphate <=> ATP + 5-Phospho-alpha-D-ribose 1-diphosphate (R01071, EC 2.4.2.17). Catalysed by ATP phosphoribosyltransferase: C3497_11420; ATP phosphoribosyltransferase regulatory subunit: C3497_02835.
Step 2: 1-(5-Phospho-D-ribosyl)-ATP => Phosphoribosyl-AMP. 1-(5-Phospho-D-ribosyl)-ATP + H2O <=> Phosphoribosyl-AMP + Diphosphate (R04035, EC 3.6.1.31). Catalysed by phosphoribosyl-ATP pyrophosphohydrolase: C3497_11380.
Step 3: Phosphoribosyl-AMP => 5-(5-Phospho-D-ribosylaminoformimino)-1-(5-phosphoribosyl)-imidazole-4-carboxamide. Phosphoribosyl-AMP + H2O <=> 5-(5-Phospho-D-ribosylaminoformimino)-1-(5-phosphoribosyl)-imidazole-4-carboxamide (R04037, EC 3.5.4.19). Catalysed by phosphoribosyl-AMP cyclohydrolase: C3497_11385.
Step 4: 5-(5-Phospho-D-ribosylaminoformimino)-1-(5-phosphoribosyl)-imidazole-4-carboxamide <=> N-(5'-Phospho-D-1'-ribulosylformimino)-5-amino-1-(5''-phospho-D-ribosyl)-4-imidazolecarboxamide (R04640, EC 5.3.1.16). Catalysed by phosphoribosylformimino-5-aminoimidazole carboxamide ribotide isomerase: C3497_11395.
Step 5: N-(5'-Phospho-D-1'-ribulosylformimino)-5-amino-1-(5''-phospho-D-ribosyl)-4-imidazolecarboxamide => D-erythro-1-(Imidazol-4-yl)glycerol 3-phosphate. N-(5'-Phospho-D-1'-ribulosylformimino)-5-amino-1-(5''-phospho-D-ribosyl)-4-imidazolecarboxamide + L-Glutamine <=> D-erythro-1-(Imidazol-4-yl)glycerol 3-phosphate + 1-(5'-Phosphoribosyl)-5-amino-4-imidazolecarboxamide + L-Glutamate (R04558, EC 4.3.2.10). Catalysed by imidazole glycerol-phosphate synthase subunit HisF: C3497_11390; imidazole glycerol-phosphate synthase subunit HisH: C3497_11400.
Step 6: D-erythro-1-(Imidazol-4-yl)glycerol 3-phosphate => 3-(Imidazol-4-yl)-2-oxopropyl phosphate. D-erythro-1-(Imidazol-4-yl)glycerol 3-phosphate <=> 3-(Imidazol-4-yl)-2-oxopropyl phosphate + H2O (R03457, EC 4.2.1.19). Catalysed by imidazoleglycerol-phosphate dehydratase: C3497_11405.
Step 7: 3-(Imidazol-4-yl)-2-oxopropyl phosphate <=> L-Histidinol phosphate. L-Histidinol phosphate + 2-Oxoglutarate <=> 3-(Imidazol-4-yl)-2-oxopropyl phosphate + L-Glutamate (R03243, EC 2.6.1.9). Catalysed by histidinol-phosphate aminotransferase: C3497_09570, C3497_11410.
Step 8: L-Histidinol phosphate => L-Histidinol. Reaction R03013. No gene is listed for this step.
Step 9: L-Histidinol => L-Histidinal. L-Histidinol + NAD+ <=> L-Histidinal + NADH + H+ (R03012, EC 1.1.1.23). Catalysed by histidinol dehydrogenase: hisD (C3497_11415).
Step 10: L-Histidinal => L-Histidine. L-Histidinal + H2O + NAD+ <=> L-Histidine + NADH + H+ (R01163, EC 1.1.1.23). Catalysed by histidinol dehydrogenase: hisD.

Further reactions:
* Imidazole-4-acetaldehyde => Imidazole-4-acetate. Imidazole-4-acetaldehyde + NAD+ + H2O <=> Imidazole-4-acetate + NADH + H+ (R04065, EC 1.2.1.3). Catalysed by aldehyde dehydrogenase (NAD+): C3497_03115.

Modules complete in this genome:
* Histidine biosynthesis, PRPP => histidine (M00026)
